MapMan bin: Carbohydrate metabolism > nucleotide sugar biosynthesis > UDP-D-glucose 4-epimerase
Species: Zoysia japonica ssp. nagirizaki
Database: MapMan bin assignment (PLAZA 5.0)
Identifier: 3.13.8
Parent bin: Carbohydrate metabolism > nucleotide sugar biosynthesis

Genes assigned to this bin (4):
Zjn_sc00122.1.g01080.1.am.mkhc, Zjn_sc00027.1.g00080.1.sm.mkhc, Zjn_sc00012.1.g01130.1.sm.mkhc, Zjn_sc00012.1.g00090.1.sm.mkhc
